A KEGG organism pathway
Organism: Ylistrum balloti (Ballot's saucer scallop) (Eukaryotes > Animals > other Protostomes > Mollusks)
Genes are placed on KEGG's reference pathway by orthology. The organism may not use every step.
Only part of this genome's gene assignments is listed here.

Interactions and regulation (reference wiring, genes placed by orthology)
- 132544847 [TGFBR1] activates 132549480 [SMAD3].
- ADP activates 132560498 [STK11].
- 132560498 [STK11] activates 132549080 [PRKAB] and 132547918 [FOXO3] by phosphorylation.
- 132549080 [PRKAB] activates 132547918 [FOXO3] by phosphorylation.
- AMP activates 132560498 [STK11].
- 132547278 [JNK] activates 132547918 [FOXO3] by phosphorylation.
- 132555944 [NLK] inhibits 132547918 [FOXO3] by phosphorylation.
- 132543418 [P38] activates 132547918 [FOXO3] by phosphorylation.
- 132561189 [CDK2] inhibits 132547918 [FOXO3] by phosphorylation.
- 132552335 [PRMT1] activates 132547918 [FOXO3] by methylation.
- 132551245 [USP7] inhibits 132547918 [FOXO3].
- 132547918 [FOXO3] induces expression of 132549128 [CCNB1]/132562604 [CCNB2]/132544461 [CCNB3], 132550241 [CCND2], 132559592 [CDKN1A], 132547141 [PLK1]/132558751 [PLK1]/132553140 [PLK4], 132545603 [GADD45], 132561940 [TNFSF6], 132553650 [TNFSF10], 132561757 [BNIP3], 132554520 [ATG12], 132561786 [ATM], 132555025 [pckA], 132562385 [G6PC], 132550650 [S1PR1] and 132561156 [FBXO25_32].
- 132543549 [SOS] activates 132552322 [KRAS].
- 132552322 [KRAS] activates 132549307 [BRAF].
- 132549307 [BRAF] activates 132544471 [MAP2K1] by phosphorylation.
- 132544471 [MAP2K1] activates 132548057 [ERK] by phosphorylation.
- 132548057 [ERK] inhibits 132547918 [FOXO3] by phosphorylation.
- Phosphatidylinositol-3,4,5-trisphosphate activates 132559041 [PDPK1].
- 132559041 [PDPK1] activates 132559814 [IKBKA], 132558968 [AKT] and 132549947 [SGK3] by phosphorylation.
- 132549947 [SGK3] inhibits 132547918 [FOXO3] by phosphorylation.
- 132558968 [AKT] activates 132559814 [IKBKA] by phosphorylation.
- 132558968 [AKT] inhibits 132547918 [FOXO3] by phosphorylation.
- 132559814 [IKBKA] inhibits 132547918 [FOXO3] by phosphorylation.
- 132559814 [IKBKA] inhibits 132551566 [PTEN].
- 132551566 [PTEN] inhibits Phosphatidylinositol-3,4,5-trisphosphate by dephosphorylation.

Genes
- 132562385: glucose-6-phosphatase [K01084; EC 3.1.3.9]
- 132551566: phosphatidylinositol-3,4,5-trisphosphate 3-phosphatase and dual-specificity protein phosphatase PTEN [K01110; EC 3.1.3.16, 3.1.3.48, 3.1.3.67]
- 132555025: phosphoenolpyruvate carboxykinase (GTP) [K01596; EC 4.1.1.32]
- 132561189: cyclin-dependent kinase 2-like [K02206; EC 2.7.11.22]
- 132543549: son of sevenless [K03099]
- 132550298: F-box and leucine-rich repeat protein 1 (S-phase kinase-associated protein 2) [K03875]
- 132550650: sphingosine 1-phosphate receptor 1 [K04288]
- 132554033: epidermal growth factor receptor-like [K04361; EC 2.7.10.1]
- 132549307: serine\/threonine-protein kinase B-raf-like isoform X1 [K04365; EC 2.7.11.1]
- 132544471: dual specificity mitogen-activated protein kinase kinase 1-like isoform X1 [K04368; EC 2.7.12.2]
- 132548057: mitogen-activated protein kinase 1-like [K04371; EC 2.7.11.24]
- 132561940: tumor necrosis factor ligand superfamily member 6 [K04389]
- 132545603: uncharacterized protein LOC132545603 [K04402]
- 132547278: stress-activated protein kinase JNK-like isoform X1 [K04440; EC 2.7.11.24]
- 132543418: mitogen-activated protein kinase 14-like [K04441; EC 2.7.11.24]
- 132558968: RAC-beta serine\/threonine-protein kinase-like isoform X1 [K04456; EC 2.7.11.1]
- 132559814: inhibitor of nuclear factor kappa-B kinase subunit alpha-like [K04467; EC 2.7.11.10]
- 132555944: serine\/threonine-protein kinase NLK-like [K04468; EC 2.7.11.24]
- 132553150: E1A/CREB-binding protein [K04498; EC 2.3.1.48]
- 132559489: insulin-like peptide receptor [K04527; EC 2.7.10.1]
- 132544847: TGF-beta receptor type-1-like [K04674; EC 2.7.11.30]
- 132553650: tumor necrosis factor ligand superfamily member 10-like [K04721]
- 132561786: serine-protein kinase ATM-like [K04728; EC 2.7.11.1]
- 132549128: G2/mitotic-specific cyclin-B1 [K05868]
- 132559041: 3-phosphoinositide-dependent protein kinase 1-like [K06276; EC 2.7.11.1]
- 132559592: cyclin-dependent kinase inhibitor 1A [K06625]
- 132547141: serine\/threonine-protein kinase PLK1-like [K06631; EC 2.7.11.21]
- 132558751: serine\/threonine-protein kinase PLK1-like [K06631; EC 2.7.11.21]
- 132549080: 5'-AMP-activated protein kinase, regulatory beta subunit [K07199]
- 132560498: serine\/threonine-protein kinase stk11-like [K07298; EC 2.7.11.1]
- 132552322: GTPase KRas [K07827]
- 132554520: ubiquitin-like protein ATG12 [K08336]
- 132553140: serine\/threonine-protein kinase PLK4-like isoform X1 [K08863; EC 2.7.11.21]
- 132549050: forkhead box protein G [K09385]
- 132547918: forkhead box protein O3 [K09408]
- 132550241: G1/S-specific cyclin-D2 [K10151]
- 132561156: F-box only protein 32-like isoform X1 [K10305]
- 132552335: type I protein arginine methyltransferase [K11434; EC 2.1.1.319]
- 132551245: ubiquitin carboxyl-terminal hydrolase 7 [K11838; EC 3.4.19.12]
- 132549947: serine\/threonine-protein kinase Sgk1-like [K13304; EC 2.7.11.1]
- 132544128: homer [K15010]
- 132561757: BCL2/adenovirus E1B 19 kDa protein-interacting protein 3 [K15464]
- 132562604: G2/mitotic-specific cyclin-B2 [K21770]
- 132544461: G2/mitotic-specific cyclin-B3 [K21771]
- 132549480: mothers against decapentaplegic homolog 3 [K23605]

Name of this pathway: FoxO signaling pathway - Ylistrum balloti (Ballot's saucer scallop)
KEGG pathway yba04068
Class: Environmental Information Processing > Signal transduction

The forkhead box O (FOXO) family of transcription factors regulates the expression of genes in cellular physiological events including apoptosis, cell-cycle control, glucose metabolism, oxidative stress resistance, and longevity. A central regulatory mechanism of FOXO proteins is phosphorylation by the serine-threonine kinase Akt/protein kinase B (Akt/PKB), downstream of phosphatidylinositol 3-kinase (PI3K), in response to insulin or several growth factors. Phosphorylation at three conserved residues results in the export of FOXO proteins from the nucleus to the cytoplasm, thereby decreasing expression of FOXO target genes. In contrast, the stress-activated c-Jun N-terminal kinase (JNK) and the energy sensing AMP-activated protein kinase (AMPK), upon oxidative and nutrient stress stimuli phosphorylate and activate FoxOs. Aside from PKB, JNK and AMPK, FOXOs are regulated by multiple players through several post-translational modifications, including phosphorylation, but also acetylation, methylation and ubiquitylation.
